Organism: Cepphus grylle. Proteins placed by automatic annotation (unreviewed entries).

Member: glycogen(starch) synthase (EC 2.4.1.11). Genes: Gys2 (CEPGRY_R13700, A0A7L3RDA2)
  [(1->4)-alpha-D-glucosyl](n) + UDP-alpha-D-glucose = [(1->4)-alpha-D-glucosyl](n+1) + UDP + H(+) [RHEA:18549]
Member: UTP--glucose-1-phosphate uridylyltransferase (EC 2.7.7.9). Genes: Ugp2 (CEPGRY_R12869, A0A7L3RIE5)
  alpha-D-glucose 1-phosphate + UTP + H(+) = UDP-alpha-D-glucose + diphosphate [RHEA:19889]

Pathway: glycogen biosynthesis (glycan biosynthesis) in Cepphus grylle.
